Organism: Aquilegia oxysepala
Source: MapMan bin assignment (PLAZA 5.0)

Genes assigned to this bin (1):
- Aqoxy5G00132

MapMan bin: Protein biosynthesis > aminoacyl-tRNA synthetase activities > glutamyl-tRNA-dependent amidotransferase complex > component GatB
Identifier: 17.2.8.2
Parent bin: Protein biosynthesis > aminoacyl-tRNA synthetase activities > glutamyl-tRNA-dependent amidotransferase complex
